Organism: Teichococcus coralli. Proteins placed by automatic annotation (unreviewed entries).

Sub-pathway: 5-phospho-alpha-D-ribose 1-diphosphate from D-ribose 5-phosphate (route I)
Step 1 of 1: ribose-phosphate diphosphokinase (EC 2.7.6.1). Genes: prs (E0493_03150, A0A845BFU2)
  D-ribose 5-phosphate + ATP = 5-phospho-alpha-D-ribose 1-diphosphate + AMP + H(+) [RHEA:15609]

Sub-pathway: 5-phospho-alpha-D-ribose 1-diphosphate from D-ribose 5-phosphate (route II)
Step 3 of 3: ribose 1,5-bisphosphate phosphokinase (EC 2.7.4.23). Genes: phnN (E0493_08505, A0A845BDL7)
  alpha-D-ribose 1,5-bisphosphate + ATP = 5-phospho-alpha-D-ribose 1-diphosphate + ADP [RHEA:20109]

Pathway: 5-phospho-alpha-D-ribose 1-diphosphate biosynthesis (metabolic intermediate biosynthesis) in Teichococcus coralli.
